Gut microbiome atlas model msp_2090: genome-scale metabolic model of unclassified Prevotella (metagenomic species pangenome msp_2090)
An automatically built model of a metagenomic species pangenome from the Human Gut Microbiome Atlas. It has no gene rules.

The model has 765 reactions, 821 metabolites and 0 genes. Metabolites by compartment: cytosol 706, boundary 111, extracellular 3, extracellularC 1.
The model file names no subsystems; reactions are grouped by the subsystem or pathway that their identifiers have in BiGG, VMH, KEGG or MetaCyc, so a group may be only a fragment of its pathway.

Subsystems (reactions, genes):
- Reactions with no subsystem: 176, 0
- Transport: 123, 0
- Exchange and demand reactions: 106, 0
- Purine metabolism: 37, 0
- Pyrimidine metabolism: 19, 0
- Terpenoid backbone biosynthesis: 14, 0
- Phenylalanine, tyrosine and tryptophan biosynthesis: 13, 0
- Nicotinate and nicotinamide metabolism: 11, 0
- Glycine, serine and threonine metabolism: 11, 0
- Lysine biosynthesis: 11, 0
- Porphyrin and chlorophyll metabolism: 10, 0
- Amino sugar and nucleotide sugar metabolism: 9, 0
- Pantothenate and CoA biosynthesis: 9, 0
- Galactose metabolism: 9, 0
- Arginine and proline metabolism: 9, 0
- Fatty acid biosynthesis: 9, 0
- Aminoacyl-tRNA biosynthesis: 9, 0
- Alanine, aspartate and glutamate metabolism: 8, 0
- Cysteine and methionine metabolism: 8, 0
- Glycolysis / Gluconeogenesis: 8, 0
- Pyruvate metabolism: 8, 0
- Valine, leucine and isoleucine biosynthesis: 8, 0
- Riboflavin metabolism: 7, 0
- Glyoxylate and dicarboxylate metabolism: 6, 0
- Thiamine metabolism: 6, 0
- Ubiquinone and other terpenoid-quinone biosynthesis: 6, 0
- Pentose phosphate pathway: 5, 0
- Histidine metabolism: 5, 0
- Valine, leucine and isoleucine degradation: 5, 0
- One carbon pool by folate: 5, 0
- Peptidoglycan biosynthesis: 5, 0
- Starch and sucrose metabolism: 5, 0
- Glycerolipid metabolism: 4, 0
- Butanoate metabolism: 4, 0
- Lipopolysaccharide biosynthesis: 4, 0
- Sphingolipid metabolism: 4, 0
- Nitrogen metabolism: 3, 0
- D-Glutamine and D-glutamate metabolism: 3, 0
- Streptomycin biosynthesis: 3, 0
- Citrate cycle (TCA cycle): 3, 0
- Sulfur metabolism: 3, 0
- Fructose and mannose metabolism: 3, 0
- Folate biosynthesis: 3, 0
- Tyrosine metabolism: 3, 0
- Benzoate degradation: 3, 0
- Drug metabolism - other enzymes: 3, 0
- Vitamin B6 metabolism: 2, 0
- Pentose and glucuronate interconversions: 2, 0
- Synthesis and degradation of ketone bodies: 2, 0
- Glutathione metabolism: 2, 0
- Phenylalanine metabolism: 2, 0
- Carbon fixation in photosynthetic organisms: 2, 0
- (aminomethyl)phosphonate degradation: 1, 0
- superoxide radicals degradation: 1, 0
- D-Alanine metabolism: 1, 0
- beta-Alanine metabolism: 1, 0
- sorbitol biosynthesis II: 1, 0
- L-lysine biosynthesis I: 1, 0
- Taurine and hypotaurine metabolism: 1, 0
- Inositol phosphate metabolism: 1, 0
- Steroid hormone biosynthesis: 1, 0
- lactose degradation II: 1, 0
- Polycyclic aromatic hydrocarbon degradation: 1, 0
- Butirosin and neomycin biosynthesis: 1, 0
- Biosynthesis of ansamycins: 1, 0
- Propanoate metabolism: 1, 0
- Metabolism of xenobiotics by cytochrome P450: 1, 0
- N-Glycan biosynthesis: 1, 0
- Glycerophospholipid metabolism: 1, 0
- Fatty Acid Degradation: 1, 0
- Glycosphingolipid biosynthesis - ganglio series: 1, 0
- UREA CYCLE: 1, 0
- vancomycin resistance I: 1, 0
- superpathway of branched chain amino acid biosynthesis: 1, 0
- spermine and spermidine degradation I: 1, 0
- Selenocompound metabolism: 1, 0
- sulfide oxidation III (persulfide dioxygenase): 1, 0
- ATP biosynthesis: 1, 0
- L-leucine degradation I: 1, 0

Biomass reaction Biomass_Bacteria: 54.613 H2O + 59.98 ATP + 0.001787 NAD + 4.5e-05 NADH + 0.000335 NADPH + 0.000112 NADP + 0.000168 CoA + 0.01128 NH3 + 0.000223 FAD + 0.000223 Pyridoxal phosphate + 0.000223 S-Adenosyl-L-methionine + 0.000279 Acetyl-CoA + 0.2557 L-Glutamate + 0.000223 Heme + 0.003008 Mn2+ + 0.5953 Glycine + 0.003008 Zn2+ + 0.4991 L-Alanine + 0.2091 GTP + 0.3334 L-Lysine + 0.2342 L-Aspartate + 0.000223 GSH + 0.00376 Sulfate + 0.2874 L-Arginine + 0.1298 CTP + 0.2557 L-Glutamine + 0.2097 L-Serine + 0.000223 TPP + 0.003008 Cu2+ + 0.1493 L-Methionine + 0.1401 UTP + 0.004512 Ca2+ + 0.05523 L-Tryptophan + 0.18 L-Phenylalanine + 0.134 L-Tyrosine + 3.1e-05 Malonyl-CoA + 9.8e-05 Succinyl-CoA + 0.08899 L-Cysteine + 0.000223 Tetrahydrofolate + 0.004512 Cl- + 0.4378 L-Leucine + 0.02481 dATP + 0.03327 Putrescine + 0.0921 L-Histidine + 0.000223 5-10-Methylenetetrahydrofolate + 0.2148 L-Proline + 0.2342 L-Asparagine + 0.003008 Co2+ + 0.4119 L-Valine + 0.2465 L-Threonine + 0.000223 10-Formyltetrahydrofolate + 0.000223 Chorismate + 0.000223 Riboflavin + 0.02561 dGTP + 0.007519 Mg + 0.006744 Spermidine + 0.2823 L-Isoleucine + 0.000223 5-Methyltetrahydrofolate + 0.02561 dCTP + 0.02481 TTP + 0.000223 Siroheme + 5.5e-05 Bactoprenyl diphosphate + 0.006767 Fe2+ + 0.006767 fe3 + 0.001345 two linked disacharide tripeptide murein units (uncrosslinked, middle of chain) + 0.000605 two disacharide linked murein units, tripeptide crosslinked tetrapeptide (A2pm->D-ala) (middle of chain) + 0.005381 two linked disacharide tetrapeptide murein units (uncrosslinked, middle of chain) + 0.005448 two disacharide linked murein units, tetrapeptide corsslinked tetrapeptide (A2pm->D-ala) (middle of chain) + 0.000673 three disacharide linked murein units (tetrapeptide crosslinked tetrapeptide (A2pm->D-ala) & tetrapeptide corsslinked tetrapeptide (A2pm->D-ala)) (middle of chain) => 59.81 ADP + 58.8062 Phosphate + 0.7498 PPi + 59.81 H+ + Biomass